Pinene, camphor and geraniol degradation - Fischerella sp. NIES-3754
KEGG pathway fis00907
Organism: Fischerella sp. NIES-3754 (Prokaryotes > Bacteria > Cyanobacteriota > Fischerella)
The steps and any description are KEGG's general ones. This genome's genes are matched to them by orthology.
Class: Metabolism > Metabolism of terpenoids and polyketides

## Reactions
7-Methyl-3-oxo-6-octenoyl-CoA => 5-Methylhex-4-enoyl-CoA. 7-Methyl-3-oxo-6-octenoyl-CoA + CoA <=> 5-Methylhex-4-enoyl-CoA + Acetyl-CoA (R08091, EC 2.3.1.16). Catalysed by acetyl-CoA acyltransferase: FIS3754_17660.
5-Methyl-3-oxo-4-hexenoyl-CoA => 3-Methylcrotonyl-CoA. 5-Methyl-3-oxo-4-hexenoyl-CoA + CoA <=> 3-Methylcrotonyl-CoA + Acetyl-CoA (R08095, EC 2.3.1.16). Catalysed by acetyl-CoA acyltransferase: FIS3754_17660.
